Protein modification > targeting peptide maturation > endomembrane system
Miscanthus sinensis, MapMan bin assignment (PLAZA 5.0)

Identifier: 18.11.1
Parent bin: Protein modification > targeting peptide maturation
Child terms with annotated genes: Protein modification > targeting peptide maturation > endomembrane system > SPC endoplasmic signal peptidase complex (17); Protein modification > targeting peptide maturation > endomembrane system > site-1 protease (S1P) (2); Protein modification > targeting peptide maturation > endomembrane system > site-2 protease (S2P) (2); Protein modification > targeting peptide maturation > endomembrane system > signal peptidase (SPP) (15); Protein modification > targeting peptide maturation > endomembrane system > gamma secretase complex (10)

Protein modification > targeting peptide maturation > endomembrane system > SPC endoplasmic signal peptidase complex (17):
Misin17G124100, Misin05G075700, Misin16G117700, MisinT030900, Misin12G095100, Misin11G091400, Misin04G275400, Misin02G478600, Misin07G554400, Misin02G116200, Misin15G072700, Misin14G051500, Misin05G026700, Misin01G145500, Misin13G164500, Misin03G254500, Misin06G070500

Protein modification > targeting peptide maturation > endomembrane system > site-1 protease (S1P) (2):
Misin18G054200, Misin19G053300

Protein modification > targeting peptide maturation > endomembrane system > site-2 protease (S2P) (2):
Misin05G230800, Misin06G203800

Protein modification > targeting peptide maturation > endomembrane system > signal peptidase (SPP) (15):
Misin07G273600, Misin07G273300, Misin07G548400, Misin07G014000, Misin02G082600, Misin08G334600, Misin08G011500, Misin06G365300, Misin18G282700, Misin01G093400, Misin19G279200, Misin05G379200, Misin05G375400, Misin11G120600, Misin12G129200

Protein modification > targeting peptide maturation > endomembrane system > gamma secretase complex (10):
Misin06G393700, Misin08G280300, Misin08G117200, Misin02G149100, Misin05G387000, Misin06G111000, Misin05G128300, Misin07G368800, Misin07G490000, Misin01G155700
